NAD(+) biosynthesis in Eudyptes chrysocome

Class: Cofactor biosynthesis. Proteins placed by automatic annotation (unreviewed entries).

Sub-pathway: nicotinamide D-ribonucleotide from 5-phospho-alpha-D-ribose 1-diphosphate and nicotinamide
Step 1 of 1: nicotinamide phosphoribosyltransferase (EC 2.4.2.12). Genes: NAMPT (FQV12_0008360, A0A8J4NQV2)
  beta-nicotinamide D-ribonucleotide + diphosphate = 5-phospho-alpha-D-ribose 1-diphosphate + nicotinamide + H(+) [RHEA:16149]

Sub-pathway: nicotinate D-ribonucleotide from nicotinate
Step 1 of 1: nicotinate phosphoribosyltransferase (EC 6.3.4.21). Genes: naprt (FQV12_0011498, A0A8J4L3U9)
  5-phospho-alpha-D-ribose 1-diphosphate + nicotinate + ATP + H2O = nicotinate beta-D-ribonucleotide + ADP + phosphate + diphosphate [RHEA:36163]

Sub-pathway: deamido-NAD(+) from nicotinate D-ribonucleotide
Step 1 of 1: nicotinate-nucleotide adenylyltransferase (EC 2.7.7.18); nicotinamide-nucleotide adenylyltransferase (EC 2.7.7.1). Genes: Nmnat3 (FQV12_0000312, A0A8J4L6X3), Nmnat1 (FQV12_0010584, A0A8J4NRW6)
  nicotinate beta-D-ribonucleotide + ATP + H(+) = deamido-NAD(+) + diphosphate [RHEA:22860]
  beta-nicotinamide D-ribonucleotide + ATP + H(+) = diphosphate + NAD(+) [RHEA:21360]

Not placed at a step:
Other members. Genes: NADSYN1 (FQV12_0004816, A0A8J4KGU6)
